# Secondary bile acid biosynthesis - Enterococcus faecium Aus0085
KEGG pathway efau00121
Organism: Enterococcus faecium Aus0085 (Prokaryotes > Bacteria > Bacilli > Enterococcus)
Genes are placed on KEGG's reference pathway by orthology. The organism may not use every step.
Class: Metabolism > Lipid metabolism

Genes
EFAU085_01787: choloylglycine hydrolase family protein [K01442; EC 3.5.1.24]
EFAU085_01918: choloylglycine hydrolase family protein [K01442; EC 3.5.1.24]
